Selenocysteinyl-tRNA(Sec) biosynthesis in Muricoccus pecuniae

Class: Aminoacyl-tRNA biosynthesis. Proteins placed by automatic annotation (unreviewed entries).

Sub-pathway: L-seryl-tRNA(Sec) from L-serine and tRNA(Sec)
Step 1 of 1: serine--tRNA ligase (EC 6.1.1.11). Genes: serS (FHS87_001629, A0A840Y0C5)
  tRNA(Ser) + L-serine + ATP = L-seryl-tRNA(Ser) + AMP + diphosphate + H(+) [RHEA:12292]
  tRNA(Sec) + L-serine + ATP = L-seryl-tRNA(Sec) + AMP + diphosphate + H(+) [RHEA:42580]

Sub-pathway: selenocysteinyl-tRNA(Sec) from L-seryl-tRNA(Sec) (bacterial route)
Step 1 of 1: L-seryl-tRNA(Sec) selenium transferase (EC 2.9.1.1). Genes: selA (FHS87_000729, A0A840YFR2)
  L-seryl-tRNA(Sec) + selenophosphate + H(+) = L-selenocysteinyl-tRNA(Sec) + phosphate [RHEA:22728]
